Lysine metabolism in Chryseobacterium angstadtii KM
Subsystem of EMBL GEMs Chryseobacterium angstadtii KM, a genome-scale metabolic model of Chryseobacterium angstadtii KM. It holds 6 reactions and 5 genes.
The model file names no subsystems; reactions are grouped by the subsystem or pathway that their identifiers have in BiGG, VMH, KEGG or MetaCyc, so a group may be only a fragment of its pathway.

1. Lysine oxygenase (LYSMO), EC 1.13.12.2
   L-Lysine + O2 -> CO2 + H+ + H2O + 5-Aminopentanamide  (cytosol)

2. APENTAMAH, EC 3.5.1.30
   H2O + 5-Aminopentanamide -> 5-Aminopentanoate + Ammonia  (cytosol)
   Genes: WP_048507179.1

3. 5-aminopentanoate:2-oxoglutarate aminotransferase (APTNAT), EC 2.6.1.48
   2-Oxoglutarate + 5-Aminopentanoate <-> L-Glutamate + 5-Oxopentanoate  (cytosol)

4. Glutarate-semialdehyde:NAD+ oxidoreductase (OXPTNDH), EC 1.2.1.20
   H2O + NAD+ + 5-Oxopentanoate -> 2 H+ + NADH + Glutarate  (cytosol)
   Genes: WP_048507351.1 or WP_048508440.1

5. Glutaryl-CoA synthetase (GLCOAS), EC 6.2.1.6
   ATP + CoA + Glutarate -> ADP + Phosphate + Glutaryl-CoA  (cytosol)
   Genes: WP_048505833.1

6. Glutaryl-CoA dehydrogenase (citosol) (GLUTCOADHc), EC 1.3.99.7
   FAD + H+ + Glutaryl-CoA -> Crotonoyl-CoA + CO2 + FADH2  (cytosol)
   Genes: WP_048507599.1